A KEGG organism pathway
Organism: Cyanobacterium sp. HL-69 (Prokaryotes > Bacteria > Cyanobacteriota > Cyanobacterium)
Derived from the reference map by orthology, which does not show that the pathway is active here.

[Reactions]
1-Hydroxymethylnaphthalene => 1-Naphthaldehyde. 1-Hydroxymethylnaphthalene + NAD+ <=> 1-Naphthaldehyde + NADH + H+ (R06917, EC 1.1.1.1). Catalysed by S-(hydroxymethyl)glutathione dehydrogenase / alcohol dehydrogenase: frmA (AA637_09520); acetaldehyde dehydrogenase / alcohol dehydrogenase: adhE (AA637_04855).
(2-Naphthyl)methanol => 2-Naphthaldehyde. (2-Naphthyl)methanol + NAD+ <=> 2-Naphthaldehyde + NADH + H+ (R06927, EC 1.1.1.1). Catalysed by S-(hydroxymethyl)glutathione dehydrogenase / alcohol dehydrogenase: frmA; acetaldehyde dehydrogenase / alcohol dehydrogenase: adhE.

Name of this pathway: Naphthalene degradation - Cyanobacterium sp. HL-69
KEGG pathway cyl00626
Class: Metabolism > Xenobiotics biodegradation and metabolism
